Selenocysteinyl-tRNA(Sec) biosynthesis in Porphyridium purpureum

Class: Aminoacyl-tRNA biosynthesis. Proteins placed by automatic annotation (unreviewed entries).

Sub-pathway: selenocysteinyl-tRNA(Sec) from L-seryl-tRNA(Sec) (archaeal/eukaryal route)
Step 2 of 2: O-phospho-L-seryl-tRNA(Sec):L-selenocysteinyl-tRNA synthase (EC 2.9.1.2). Genes: FVE85_0942 (A0A5J4Z2S1)
  O-phospho-L-seryl-tRNA(Sec) + selenophosphate + H2O = L-selenocysteinyl-tRNA(Sec) + 2 phosphate [RHEA:25041]
